MapMan bin: Coenzyme metabolism > tetrahydrofolate metabolism > p-aminobenzoate biosynthesis > aminodeoxychorismate synthase
Species: Schrenkiella parvula
Database: MapMan bin assignment (PLAZA 5.0)
Identifier: 7.5.1.1
Parent bin: Coenzyme metabolism > tetrahydrofolate metabolism > p-aminobenzoate biosynthesis

Genes assigned to this bin (1):
- Sp4g11690
